A KEGG organism pathway
Organism: Moritella yayanosii (Prokaryotes > Bacteria > other Gammaproteobacteria > Moritella)
Genes are placed on KEGG's reference pathway by orthology. The organism may not use every step.

Reactions
  L-Tyrosine <=> 3-(4-Hydroxyphenyl)pyruvate. L-Tyrosine + 2-Oxoglutarate <=> 3-(4-Hydroxyphenyl)pyruvate + L-Glutamate (R00734, EC 2.6.1.57, 2.6.1.9). Catalysed by histidinol-phosphate aminotransferase: hisC (MORIYA_0382), hisC (MORIYA_0844); aromatic-amino-acid transaminase: aspC (MORIYA_0345).
  Prephenate => 3-(4-Hydroxyphenyl)pyruvate. Prephenate + NAD+ <=> 3-(4-Hydroxyphenyl)pyruvate + CO2 + NADH + H+ (R01728, EC 1.3.1.12). Catalysed by chorismate mutase / prephenate dehydrogenase: tyrA (MORIYA_3904).

Compounds on the reference map, across all species
L-Tyrosine; L-Proline; Prephenate; 3-(4-Hydroxyphenyl)pyruvate; Coumermycin A1; Novobiocin; Clorobiocin; 3-Dimethylallyl-4-hydroxyphenylpyruvate; 3-Dimethylallyl-4-hydroxymandelic acid; 3-Dimethylallyl-4-hydroxybenzoate; 3-Dimethylallyl-4-hydroxybenzaldehyde; 3-Dimethylallyl-beta-hydroxy-L-tyrosyl-[pcp]; L-Tyrosyl-[pcp]; beta-Hydroxy-L-tyrosyl-[pcp]; beta-Keto-L-tyrosyl-[pcp]; 2-Hydroxy-beta-keto-L-tyrosyl-[pcp]; 3-Amino-4,7-dihydroxycoumarin; 3-Amino-4,7-dihydroxy-8-chlorocoumarin; L-Prolyl-[pcp]; Chlorobiocic acid; Novclobiocin 105; Novclobiocin 104; Novobiocic acid; Demethyldecarbamoylnovobiocin; Decarbamoylnovobiocin; 3-Methylpyrrole-2,4-dicarboxylic acid; Coumermic acid; Coumermycin D; dTDP-5-dimethyl-L-lyxose; Pyrrole-2-carbonyl-[pcp]; 8-Demethylnovobiocic acid; 5-[[(4,7-Dihydroxy-2-oxo-2H-1-benzopyran-3-yl)amino]carbonyl]-4-methyl-1H-pyrrole-3-carboxylate

Name of this pathway: Novobiocin biosynthesis - Moritella yayanosii
KEGG pathway mya00401
Class: Metabolism > Biosynthesis of other secondary metabolites

Drugs
  Coumermycin (USAN)

Related pathways
  Arginine and proline metabolism; Phenylalanine, tyrosine and tryptophan biosynthesis; Polyketide sugar unit biosynthesis
